Protein neddylation in Platysteira castanea

Class: Protein modification. Proteins placed by automatic annotation (unreviewed entries).

Other members. Genes: Nae1 (DYACAS_R12921, A0A7K5V5U1), Uba3 (DYACAS_R12376, A0A7K5VKY0)
